FAD biosynthesis in Allosphingosinicella indica

Class: Cofactor biosynthesis. Proteins placed by automatic annotation (unreviewed entries).

Sub-pathway: FAD from FMN
Step 1 of 1: FAD synthase (EC 2.7.7.2); riboflavin kinase (EC 2.7.1.26). Genes: SAMN06295910_1698 (A0A1X7GFZ9)
  FMN + ATP + H(+) = FAD + diphosphate [RHEA:17237]
  riboflavin + ATP = FMN + ADP + H(+) [RHEA:14357]
